A KEGG organism pathway
Organism: Rubrivivax gelatinosus (Prokaryotes > Bacteria > Betaproteobacteria > Rubrivivax)
Projected from a reference pathway through KEGG orthologs, so not all of it need apply to this organism.

## Genes
* RGE_21090: L-carnitine dehydratase/bile acid-inducible protein F [K01796; EC 5.1.99.4]
* RGE_03600: AMP-dependent synthetase and ligase [K01897; EC 6.2.1.3]
* RGE_06000: AMP-dependent synthetase and ligase [K01897; EC 6.2.1.3]
* RGE_07750: AMP-dependent synthetase and ligase [K01897; EC 6.2.1.3]
* RGE_30240: AMP-dependent synthetase and ligase [K01897; EC 6.2.1.3]
* RGE_30260: AMP-dependent synthetase and ligase [K01897; EC 6.2.1.3]
* fadD (RGE_46110): long-chain-fatty-acid-CoA ligase FadD [K01897; EC 6.2.1.3]
* RGE_46900: putative long-chain acyl-CoA synthetase [K01897; EC 6.2.1.3]
* icd (RGE_31820): isocitrate dehydrogenase [NADP] Icd [K00031; EC 1.1.1.42]
* RGE_43400: putative hydroxymethylglutaryl-CoA lyase [K01640; EC 4.1.3.4]
* sodC (RGE_39280): superoxide dismutase, Cu, Zn SodC [K04565; EC 1.15.1.1]

Name of this pathway: Peroxisome - Rubrivivax gelatinosus
KEGG pathway rge04146
Class: Cellular Processes > Transport and catabolism
